glysoja_004406 targets (part 1 of 2)
Glycine soja, PlantRegMap

Method: promoter motif matches that lie in conserved elements or pass the FunTFBS conservation filter

Targets with a functional binding site (FunTFBS) (584):
glysoja_000074, glysoja_000218, glysoja_000373, glysoja_000416, glysoja_000511, glysoja_000578, glysoja_000693, glysoja_000703, glysoja_000802, glysoja_000837, glysoja_000873, glysoja_000887, glysoja_000929, glysoja_000985, glysoja_001017, glysoja_001114, glysoja_001116, glysoja_001225, glysoja_001238, glysoja_001239, glysoja_001450, glysoja_001593, glysoja_001594, glysoja_001752, glysoja_001955,
glysoja_002126, glysoja_002145, glysoja_002277, glysoja_002287, glysoja_002313, glysoja_002408, glysoja_002416, glysoja_002461, glysoja_002590, glysoja_002616, glysoja_002881, glysoja_002964, glysoja_003146, glysoja_003153, glysoja_003242, glysoja_003348, glysoja_003368, glysoja_003423, glysoja_003460, glysoja_003533, glysoja_003635, glysoja_003707, glysoja_003732, glysoja_003837, glysoja_004011,
glysoja_004125, glysoja_004148, glysoja_004170, glysoja_004184, glysoja_004187, glysoja_004235, glysoja_004277, glysoja_004302, glysoja_004334, glysoja_004486, glysoja_004686, glysoja_004718, glysoja_004855, glysoja_005035, glysoja_005277, glysoja_005433, glysoja_005493, glysoja_005498, glysoja_005511, glysoja_005523, glysoja_005628, glysoja_005643, glysoja_005706, glysoja_005784, glysoja_005802,
glysoja_005826, glysoja_005829, glysoja_005862, glysoja_005922, glysoja_005945, glysoja_005946, glysoja_005970, glysoja_006398, glysoja_006474, glysoja_006553, glysoja_006591, glysoja_006644, glysoja_006811, glysoja_006833, glysoja_006886, glysoja_006913, glysoja_006953, glysoja_007084, glysoja_007160, glysoja_007209, glysoja_007210, glysoja_007218, glysoja_007253, glysoja_007495, glysoja_007561,
glysoja_007580, glysoja_007752, glysoja_007795, glysoja_007882, glysoja_007906, glysoja_007912, glysoja_008028, glysoja_008039, glysoja_008164, glysoja_008190, glysoja_008236, glysoja_008631, glysoja_008660, glysoja_008721, glysoja_008761, glysoja_008819, glysoja_008928, glysoja_008957, glysoja_008990, glysoja_009039, glysoja_009153, glysoja_009235, glysoja_009243, glysoja_009455, glysoja_009526,
glysoja_009530, glysoja_009557, glysoja_009583, glysoja_009651, glysoja_009655, glysoja_009710, glysoja_009735, glysoja_009858, glysoja_009980, glysoja_010022, glysoja_010161, glysoja_010289, glysoja_010339, glysoja_010525, glysoja_010676, glysoja_010773, glysoja_010828, glysoja_011004, glysoja_011173, glysoja_011280, glysoja_011463, glysoja_011483, glysoja_011615, glysoja_011647, glysoja_011738,
glysoja_011807, glysoja_011813, glysoja_011861, glysoja_011889, glysoja_011995, glysoja_012106, glysoja_012119, glysoja_012131, glysoja_012375, glysoja_012504, glysoja_012625, glysoja_012845, glysoja_012881, glysoja_013097, glysoja_013119, glysoja_013155, glysoja_013174, glysoja_013179, glysoja_013195, glysoja_013209, glysoja_013378, glysoja_013490, glysoja_013495, glysoja_013583, glysoja_013682,
glysoja_013690, glysoja_013734, glysoja_013767, glysoja_013917, glysoja_013942, glysoja_014044, glysoja_014049, glysoja_014107, glysoja_014121, glysoja_014141, glysoja_014152, glysoja_014235, glysoja_014289, glysoja_014360, glysoja_014394, glysoja_014423, glysoja_014558, glysoja_014667, glysoja_014699, glysoja_014759, glysoja_014791, glysoja_014913, glysoja_014920, glysoja_014925, glysoja_014956,
glysoja_015031, glysoja_015116, glysoja_015126, glysoja_015219, glysoja_015410, glysoja_015421, glysoja_015623, glysoja_015991, glysoja_015994, glysoja_016007, glysoja_016046, glysoja_016079, glysoja_016108, glysoja_016249, glysoja_016310, glysoja_016404, glysoja_016504, glysoja_016509, glysoja_016520, glysoja_016523, glysoja_016696, glysoja_016771, glysoja_016818, glysoja_016867, glysoja_016972,
glysoja_016977, glysoja_017064, glysoja_017066, glysoja_017198, glysoja_017224, glysoja_017270, glysoja_017275, glysoja_017324, glysoja_017379, glysoja_017563, glysoja_017836, glysoja_017940, glysoja_017947, glysoja_017948, glysoja_018137, glysoja_018193, glysoja_018347, glysoja_018358, glysoja_018381, glysoja_018465, glysoja_018566, glysoja_018572, glysoja_018590, glysoja_018775, glysoja_019147,
glysoja_019152, glysoja_019469, glysoja_019514, glysoja_019616, glysoja_019662, glysoja_019759, glysoja_019946, glysoja_020009, glysoja_020069, glysoja_020086, glysoja_020111, glysoja_020308, glysoja_020364, glysoja_020392, glysoja_020415, glysoja_020417, glysoja_020559, glysoja_020597, glysoja_020646, glysoja_020934, glysoja_021009, glysoja_021037, glysoja_021130, glysoja_021179, glysoja_021180,
glysoja_021185, glysoja_021246, glysoja_021250, glysoja_021280, glysoja_021304, glysoja_021391, glysoja_021461, glysoja_021557, glysoja_021660, glysoja_021787, glysoja_021828, glysoja_021840, glysoja_021866, glysoja_021886, glysoja_021929, glysoja_021941, glysoja_022049, glysoja_022058, glysoja_022099, glysoja_022226, glysoja_022397, glysoja_022414, glysoja_022420, glysoja_022471, glysoja_022492,
glysoja_022817, glysoja_022954, glysoja_022959, glysoja_023004, glysoja_023128, glysoja_023158, glysoja_023511, glysoja_023623, glysoja_023662, glysoja_023692, glysoja_023778, glysoja_023812, glysoja_023840, glysoja_023932, glysoja_024243, glysoja_024331, glysoja_024396, glysoja_024443, glysoja_024474, glysoja_024521, glysoja_024687, glysoja_024737, glysoja_024945, glysoja_024972, glysoja_024984,
glysoja_025044, glysoja_025137, glysoja_025206, glysoja_025364, glysoja_025540, glysoja_025733, glysoja_025761, glysoja_025762, glysoja_025854, glysoja_026082, glysoja_026147, glysoja_026296, glysoja_026816, glysoja_026836, glysoja_026961, glysoja_027015, glysoja_027023, glysoja_027094, glysoja_027125, glysoja_027227, glysoja_027405, glysoja_027415, glysoja_027483, glysoja_027488, glysoja_027577,
glysoja_027592, glysoja_027609, glysoja_027635, glysoja_027667, glysoja_027672, glysoja_027718, glysoja_027765, glysoja_027983, glysoja_028089, glysoja_028122, glysoja_028146, glysoja_028268, glysoja_028355, glysoja_028491, glysoja_028532, glysoja_028557, glysoja_028638, glysoja_028876, glysoja_028879, glysoja_028915, glysoja_028919, glysoja_029173, glysoja_029395, glysoja_029464, glysoja_029465,
glysoja_029484, glysoja_029525, glysoja_029818, glysoja_029898, glysoja_029912, glysoja_030130, glysoja_030259, glysoja_030440, glysoja_030572, glysoja_030644, glysoja_030686, glysoja_030718, glysoja_030844, glysoja_030848, glysoja_031033, glysoja_031180, glysoja_031267, glysoja_031510, glysoja_031532, glysoja_031570, glysoja_031740, glysoja_031741, glysoja_031876, glysoja_031878, glysoja_031924,
glysoja_031961, glysoja_031965, glysoja_031995, glysoja_032282, glysoja_032321, glysoja_032337, glysoja_032410, glysoja_032465, glysoja_032522, glysoja_032640, glysoja_032994, glysoja_033026, glysoja_033153, glysoja_033442, glysoja_033487, glysoja_033558, glysoja_033770, glysoja_033933, glysoja_034048, glysoja_034063, glysoja_034185, glysoja_034322, glysoja_034360, glysoja_034371, glysoja_034464,
glysoja_034556, glysoja_034730, glysoja_034735, glysoja_035094, glysoja_035198, glysoja_035209, glysoja_035276, glysoja_035368, glysoja_035414, glysoja_035519, glysoja_035547, glysoja_035798, glysoja_035913, glysoja_035993, glysoja_036132, glysoja_036135, glysoja_036223, glysoja_036228, glysoja_036301, glysoja_036490, glysoja_036494, glysoja_036608, glysoja_036611, glysoja_036664, glysoja_036702,
glysoja_036724, glysoja_036833, glysoja_036873, glysoja_036875, glysoja_036996, glysoja_037017, glysoja_037070, glysoja_037131, glysoja_037173, glysoja_037419, glysoja_037426, glysoja_037427, glysoja_037471, glysoja_037545, glysoja_037627, glysoja_037656, glysoja_037662, glysoja_037863, glysoja_038111, glysoja_038139, glysoja_038261, glysoja_038526, glysoja_038977, glysoja_039013, glysoja_039022,
glysoja_039055, glysoja_039074, glysoja_039136, glysoja_039152, glysoja_039211, glysoja_039271, glysoja_039282, glysoja_039391, glysoja_039408, glysoja_039572, glysoja_039607, glysoja_039616, glysoja_039750, glysoja_040238, glysoja_040275, glysoja_040567, glysoja_040966, glysoja_041229, glysoja_041278, glysoja_041398, glysoja_041411, glysoja_041416, glysoja_041447, glysoja_041472, glysoja_041487,
glysoja_041585, glysoja_041602, glysoja_041811, glysoja_041935, glysoja_042162, glysoja_042186, glysoja_042198, glysoja_042309, glysoja_042322, glysoja_042494, glysoja_042625, glysoja_042702, glysoja_042735, glysoja_042741, glysoja_042988, glysoja_043105, glysoja_043121, glysoja_043122, glysoja_043123, glysoja_043262, glysoja_043281, glysoja_043300, glysoja_043469, glysoja_043514, glysoja_043794,
glysoja_043809, glysoja_043837, glysoja_043854, glysoja_044084, glysoja_044217, glysoja_044448, glysoja_044456, glysoja_044665, glysoja_044790, glysoja_044853, glysoja_044967, glysoja_045025, glysoja_045054, glysoja_045083, glysoja_045103, glysoja_045144, glysoja_045184, glysoja_045312, glysoja_045802, glysoja_045803, glysoja_045805, glysoja_045831, glysoja_045856, glysoja_046169, glysoja_046258,
glysoja_046295, glysoja_046846, glysoja_046847, glysoja_046898, glysoja_046935, glysoja_046942, glysoja_046979, glysoja_047027, glysoja_047062, glysoja_047105, glysoja_047329, glysoja_047423, glysoja_047604, glysoja_047831, glysoja_047974, glysoja_047982, glysoja_048063, glysoja_048467, glysoja_048610, glysoja_048900, glysoja_048917, glysoja_048926, glysoja_048927, glysoja_049037, glysoja_049179,
glysoja_049308, glysoja_049324, glysoja_049328, glysoja_049338, glysoja_049406, glysoja_049462, glysoja_049469, glysoja_049682, glysoja_050042

Targets with a motif in a conserved element (1481):
glysoja_046053 glysoja_023081 glysoja_017423 glysoja_001360 glysoja_041771 glysoja_008863 glysoja_027566 glysoja_011605 glysoja_007038 glysoja_023944 glysoja_019276 glysoja_007099 glysoja_034678 glysoja_008866 glysoja_019512 glysoja_010752 glysoja_029789 glysoja_016559 glysoja_015763 glysoja_029604 glysoja_027870 glysoja_005135 glysoja_005786 glysoja_039470 glysoja_002572
glysoja_033481 glysoja_025590 glysoja_041176 glysoja_039838 glysoja_023426 glysoja_036509 glysoja_037243 glysoja_033392 glysoja_035328 glysoja_049288 glysoja_019475 glysoja_003554 glysoja_015678 glysoja_041146 glysoja_010633 glysoja_024711 glysoja_014045 glysoja_022529 glysoja_030925 glysoja_003118 glysoja_030195 glysoja_038552 glysoja_008992 glysoja_031853 glysoja_011979
glysoja_027751 glysoja_000101 glysoja_024420 glysoja_040374 glysoja_036990 glysoja_006058 glysoja_025256 glysoja_046058 glysoja_046158 glysoja_029096 glysoja_031744 glysoja_017788 glysoja_020703 glysoja_023576 glysoja_028448 glysoja_018329 glysoja_018354 glysoja_024741 glysoja_025739 glysoja_016319 glysoja_050012 glysoja_009206 glysoja_011070 glysoja_000612 glysoja_044743
glysoja_047757 glysoja_012363 glysoja_022004 glysoja_008753 glysoja_001172 glysoja_003524 glysoja_048800 glysoja_003082 glysoja_022837 glysoja_009995 glysoja_048835 glysoja_028460 glysoja_011862 glysoja_026523 glysoja_045520 glysoja_029617 glysoja_000289 glysoja_048716 glysoja_044737 glysoja_005685 glysoja_038172 glysoja_039706 glysoja_002883 glysoja_044603 glysoja_022128
glysoja_016829 glysoja_032736 glysoja_006204 glysoja_030653 glysoja_046147 glysoja_021422 glysoja_024536 glysoja_011357 glysoja_022903 glysoja_021442 glysoja_000681 glysoja_044162 glysoja_030855 glysoja_011103 glysoja_003092 glysoja_034276 glysoja_004274 glysoja_042822 glysoja_042508 glysoja_008256 glysoja_012902 glysoja_009210 glysoja_004530 glysoja_010079 glysoja_004952
glysoja_000016 glysoja_040256 glysoja_020402 glysoja_023857 glysoja_030108 glysoja_015297 glysoja_007767 glysoja_037049 glysoja_026024 glysoja_025055 glysoja_028275 glysoja_014154 glysoja_012483 glysoja_031704 glysoja_019948 glysoja_004608 glysoja_017422 glysoja_007292 glysoja_031636 glysoja_037014 glysoja_034208 glysoja_004574 glysoja_034637 glysoja_000926 glysoja_046729
glysoja_037397 glysoja_004872 glysoja_024535 glysoja_048881 glysoja_027064 glysoja_012910 glysoja_026660 glysoja_029004 glysoja_035422 glysoja_028965 glysoja_011909 glysoja_005040 glysoja_024992 glysoja_023105 glysoja_032848 glysoja_011799 glysoja_020401 glysoja_023073 glysoja_024089 glysoja_034557 glysoja_007640 glysoja_022399 glysoja_031064 glysoja_033839 glysoja_005304
glysoja_045949 glysoja_003595 glysoja_040202 glysoja_017689 glysoja_007525 glysoja_012533 glysoja_011413 glysoja_003604 glysoja_020116 glysoja_021862 glysoja_007760 glysoja_011671 glysoja_050033 glysoja_002075 glysoja_002653 glysoja_001137 glysoja_049431 glysoja_041027 glysoja_025235 glysoja_021400 glysoja_001148 glysoja_004548 glysoja_035196 glysoja_020079 glysoja_024836
glysoja_042132 glysoja_019791 glysoja_030551 glysoja_046880 glysoja_021842 glysoja_020688 glysoja_002742 glysoja_021895 glysoja_001524 glysoja_034912 glysoja_012509 glysoja_009482 glysoja_026328 glysoja_016270 glysoja_042873 glysoja_004117 glysoja_027789 glysoja_036885 glysoja_026508 glysoja_017717 glysoja_024562 glysoja_020196 glysoja_019262 glysoja_014199 glysoja_043798
glysoja_046476 glysoja_002355 glysoja_047485 glysoja_009154 glysoja_022419 glysoja_017692 glysoja_014445 glysoja_046052 glysoja_022620 glysoja_030269 glysoja_027155 glysoja_033772 glysoja_044035 glysoja_016883 glysoja_034330 glysoja_021438 glysoja_002356 glysoja_024077 glysoja_017573 glysoja_040521 glysoja_026311 glysoja_040276 glysoja_048065 glysoja_013050 glysoja_040661
glysoja_045498 glysoja_002643 glysoja_047476 glysoja_013925 glysoja_045999 glysoja_011797 glysoja_014548 glysoja_014407 glysoja_003328 glysoja_035108 glysoja_027316 glysoja_047258 glysoja_006760 glysoja_030119 glysoja_047257 glysoja_015298 glysoja_025192 glysoja_044870 glysoja_042006 glysoja_044473 glysoja_011623 glysoja_001715 glysoja_027499 glysoja_032691 glysoja_022007
glysoja_043177 glysoja_045687 glysoja_008458 glysoja_010335 glysoja_033719 glysoja_026767 glysoja_037964 glysoja_030880 glysoja_036668 glysoja_035207 glysoja_037433 glysoja_041988 glysoja_006927 glysoja_002610 glysoja_013192 glysoja_013718 glysoja_014013 glysoja_002955 glysoja_017496 glysoja_001202 glysoja_023476 glysoja_005626 glysoja_036418 glysoja_040957 glysoja_037817
glysoja_009173 glysoja_000018 glysoja_033589 glysoja_013131 glysoja_045238 glysoja_038648 glysoja_002470 glysoja_020303 glysoja_012425 glysoja_029731 glysoja_010354 glysoja_021808 glysoja_024381 glysoja_029180 glysoja_010907 glysoja_030918 glysoja_037244 glysoja_005616 glysoja_016016 glysoja_032675 glysoja_035348 glysoja_036737 glysoja_018800 glysoja_002164 glysoja_044989
glysoja_035998 glysoja_012715 glysoja_002222 glysoja_016057 glysoja_023634 glysoja_025056 glysoja_019305 glysoja_019605 glysoja_021627 glysoja_003268 glysoja_015831 glysoja_025217 glysoja_036883 glysoja_011879 glysoja_044313 glysoja_025316 glysoja_002869 glysoja_007009 glysoja_002014 glysoja_015653 glysoja_028322 glysoja_035120 glysoja_026240 glysoja_044925 glysoja_014058
glysoja_003273 glysoja_031859 glysoja_024086 glysoja_014108 glysoja_020130 glysoja_014738 glysoja_028307 glysoja_024202 glysoja_005347 glysoja_006125 glysoja_024934 glysoja_037888 glysoja_036242 glysoja_017503 glysoja_019612 glysoja_033052 glysoja_008860 glysoja_017958 glysoja_023953 glysoja_029479 glysoja_044201 glysoja_049280 glysoja_015249 glysoja_012919 glysoja_035261
glysoja_008015 glysoja_046641 glysoja_012654 glysoja_034744 glysoja_045664 glysoja_038667 glysoja_018610 glysoja_003399 glysoja_015933 glysoja_044550 glysoja_030321 glysoja_015929 glysoja_012424 glysoja_010571 glysoja_035318 glysoja_003561 glysoja_042126 glysoja_033310 glysoja_008067 glysoja_008987 glysoja_040404 glysoja_001533 glysoja_027945 glysoja_036977 glysoja_004607
glysoja_000443 glysoja_046056 glysoja_017494 glysoja_034956 glysoja_023125 glysoja_006642 glysoja_031955 glysoja_012416 glysoja_029579 glysoja_001271 glysoja_031648 glysoja_004162 glysoja_029341 glysoja_037922 glysoja_014610 glysoja_016055 glysoja_032275 glysoja_007161 glysoja_025943 glysoja_006858 glysoja_001318 glysoja_009309 glysoja_036636 glysoja_000392 glysoja_027165
glysoja_035686 glysoja_016267 glysoja_008516 glysoja_028439 glysoja_023722 glysoja_020368 glysoja_019997 glysoja_005783 glysoja_030420 glysoja_033326 glysoja_019999 glysoja_005623 glysoja_001139 glysoja_002754 glysoja_021063 glysoja_022651 glysoja_005705 glysoja_000260 glysoja_033890 glysoja_017843 glysoja_041455 glysoja_027246 glysoja_002365 glysoja_007391 glysoja_005750
